MapMan bin: Nucleotide metabolism > deoxynucleotides > biosynthesis
Species: Miscanthus sinensis
Database: MapMan bin assignment (PLAZA 5.0)
Identifier: 6.3.1
Parent bin: Nucleotide metabolism > deoxynucleotides
Child terms with annotated genes: Nucleotide metabolism > deoxynucleotides > biosynthesis > ribonucleoside-diphosphate reductase heterodimer (5); Nucleotide metabolism > deoxynucleotides > biosynthesis > thymidylate synthase (4)

Nucleotide metabolism > deoxynucleotides > biosynthesis > ribonucleoside-diphosphate reductase heterodimer (5):
- Misin07G531300
- Misin18G082400
- Misin18G119200
- Misin19G057200
- Misin19G110500

Nucleotide metabolism > deoxynucleotides > biosynthesis > thymidylate synthase (4):
- Misin09G122300
- Misin10G091200
- Misin14G021500
- Misin15G010400
